L-histidine biosynthesis in Blastomyces gilchristii SLH14081

Class: Amino-acid biosynthesis. Proteins placed by automatic annotation (unreviewed entries).

Sub-pathway: L-histidine from 5-phospho-alpha-D-ribose 1-diphosphate
Step 1 of 9: ATP phosphoribosyltransferase (EC 2.4.2.17). Genes: BDBG_09055 (A0A179V3F8)
  1-(5-phospho-beta-D-ribosyl)-ATP + diphosphate = 5-phospho-alpha-D-ribose 1-diphosphate + ATP [RHEA:18473]
Step 3 of 9: phosphoribosyl-AMP cyclohydrolase (EC 3.5.4.19); phosphoribosyl-ATP diphosphatase (EC 3.6.1.31); histidinol dehydrogenase (EC 1.1.1.23). Genes: BDBG_06463 (A0A179UU11)
  1-(5-phospho-beta-D-ribosyl)-5'-AMP + H2O = 1-(5-phospho-beta-D-ribosyl)-5-[(5-phospho-beta-D-ribosylamino)methylideneamino]imidazole-4-carboxamide [RHEA:20049]
  1-(5-phospho-beta-D-ribosyl)-ATP + H2O = 1-(5-phospho-beta-D-ribosyl)-5'-AMP + diphosphate + H(+) [RHEA:22828]
  L-histidinol + 2 NAD(+) + H2O = L-histidine + 2 NADH + 3 H(+) [RHEA:20641]
Step 4 of 9: 1-(5-phosphoribosyl)-5-[(5-phosphoribosylamino)methylideneamino]imidazole-4-carboxamide isomerase (EC 5.3.1.16). Genes: BDBG_03848 (A0A179UKY6)
  1-(5-phospho-beta-D-ribosyl)-5-[(5-phospho-beta-D-ribosylamino)methylideneamino]imidazole-4-carboxamide = 5-[(5-phospho-1-deoxy-D-ribulos-1-ylimino)methylamino]-1-(5-phospho-beta-D-ribosyl)imidazole-4-carboxamide [RHEA:15469]
Step 5 of 9: imidazole glycerol-phosphate synthase (EC 4.3.2.10); glutaminase (EC 3.5.1.2). Genes: BDBG_09497 (A0A179V559)
  5-[(5-phospho-1-deoxy-D-ribulos-1-ylimino)methylamino]-1-(5-phospho-beta-D-ribosyl)imidazole-4-carboxamide + L-glutamine = D-erythro-1-(imidazol-4-yl)glycerol 3-phosphate + 5-amino-1-(5-phospho-beta-D-ribosyl)imidazole-4-carboxamide + L-glutamate + H(+) [RHEA:24793]
  L-glutamine + H2O = L-glutamate + NH4(+) [RHEA:15889]
Step 6 of 9: imidazoleglycerol-phosphate dehydratase (EC 4.2.1.19). Genes: BDBG_17503 (A0A179UU53)
  D-erythro-1-(imidazol-4-yl)glycerol 3-phosphate = 3-(imidazol-4-yl)-2-oxopropyl phosphate + H2O [RHEA:11040]
Step 8 of 9: histidinol-phosphatase (EC 3.1.3.15). Genes: BDBG_07155 (A0A179UUC2)
  L-histidinol phosphate + H2O = L-histidinol + phosphate [RHEA:14465]
